Organism: Caulobacter vibrioides CB15, genome GCF_000006905.1 (Alphaproteobacteria); 6 of 8 orthologous groups of one pathway present.

- PdxB, 4-phosphoerythronate dehydrogenase (COG1052; EC 1.1.1.290): CC_RS11195 (WP_010920008.1, 319 aa), CC_RS19440 (WP_024265998.1, 328 aa)
  4-phospho-D-erythronate + NAD(+) = (R)-3-hydroxy-2-oxo-4-phosphooxybutanoate + NADH + H(+)
- dxs, Deoxyxylulose-5-phosphate synthase (COG1154; EC 2.2.1.7): CC_RS10775 (WP_010919929.1, 640 aa)
  D-glyceraldehyde 3-phosphate + pyruvate + H(+) = 1-deoxy-D-xylulose 5-phosphate + CO2
- pdxA, 4-hydroxy-L-threonine phosphate dehydrogenase PdxA (COG1995; EC 1.1.1.262): CC_RS08825 (WP_010919557.1, 333 aa)
  4-(phosphooxy)-L-threonine + NAD(+) = 3-amino-2-oxopropyl phosphate + CO2 + NADH
- pdxJ, Pyridoxine 5'-phosphate synthase PdxJ (COG0854; EC 2.6.99.2): CC_RS08165 (WP_010919431.1, 254 aa)
  3-amino-2-oxopropyl phosphate + 1-deoxy-D-xylulose 5-phosphate = pyridoxine 5'-phosphate + phosphate + 2 H2O + H(+)
- pdxK, Pyridoxal/pyridoxine/pyridoxamine kinase (COG2240; EC 2.7.1.35): CC_RS01320 (WP_010918145.1, 283 aa)
  pyridoxal + ATP = pyridoxal 5'-phosphate + ADP + H(+)
- pdxH, Pyridoxine/pyridoxamine 5'-phosphate oxidase (COG0259; EC 1.4.3.5): CC_RS04800 (WP_010918802.1, 222 aa)
  (1) pyridoxamine 5'-phosphate + O2 + H2O = pyridoxal 5'-phosphate + H2O2 + NH4(+). (2) pyridoxine 5'-phosphate + O2 = pyridoxal 5'-phosphate + H2O2
Not found in this genome: SNZ1 (COG0214), SNZ2 (COG0311)

Pathway or system: Pyridoxal phosphate biosynthesis.
